Acetyl-CoA biosynthesis in Mycobacterium haemophilum

Class: Metabolic intermediate biosynthesis. Proteins placed by automatic annotation (unreviewed entries).

Sub-pathway: acetyl-CoA from acetate
Step 1 of 2: acetate kinase (EC 2.7.2.1). Genes: ackA (ABH38_06120, A0A0I9TWL2)
  acetate + ATP = acetyl phosphate + ADP [RHEA:11352]
Step 2 of 2: phosphate acetyltransferase (EC 2.3.1.8). Genes: ABH38_06125 (A0A0I9YVW2)
  acetyl-CoA + phosphate = acetyl phosphate + CoA [RHEA:19521]
